Organism: Lonicera japonica
Source: MapMan bin assignment (PLAZA 5.0)

Genes assigned to this bin (1):
- Lj4C116T10

MapMan bin: Carbohydrate metabolism > starch metabolism > degradation > hydrolysis and phosphorolysis > plastidial alpha-glucan phosphorylase
Identifier: 3.2.3.3.4
Parent bin: Carbohydrate metabolism > starch metabolism > degradation > hydrolysis and phosphorolysis
